Nuclear receptors meta-pathway
Equus caballus pathway, WikiPathways WP2882
This pathway was inferred from Homo sapiens pathway WP2882.gpml (WP2882_r126680) with a 87.0% conversion rate.
Classified as: transcription factor mediated signaling pathway; regulatory pathway

In the field of molecular biology, nuclear receptors are a class of proteins found within cells that are responsible for sensing steroid and thyroid hormones and certain other molecules. In response, these receptors work with other proteins to regulate the expression of specific genes, thereby controlling the development, homeostasis, and metabolism of the organism.

Nuclear receptors have the ability to directly bind to DNA and regulate the expression of adjacent genes, hence these receptors are classified as transcription factors. The regulation of gene expression by nuclear receptors generally only happens when a ligand is present. More specifically, ligand binding to a nuclear receptor results in a conformational change in the receptor, which, in turn, activates the receptor, resulting in up- or down-regulation of gene expression.

A unique property of nuclear receptors that differentiates them from other classes of receptors is their ability to directly interact with and control the expression of genomic DNA. As a consequence, nuclear receptors play key roles in both embryonic development and adult homeostasis. Nuclear receptors may be classified according to either mechanism or homology.
[From Wikipedia, the free encyclopedia]

How the pathway is wired:
- CAR/PXR Ligand -> NR1I2
- CAR/PXR Ligand -> NR1I3
- LXR ligand -> NR1H3
- NR1H3 -> Ligand [nucleus]
- NR1H3 -| [fatty acid transport] [nucleus]
- AhR Ligand -> AHR
- PPAR alpha ligand -> PPARA
- PPARA -> PPRE (PPARA:RXRA:Ligand:Co-activators complex)
- PPARA -| SREBF1 [nucleus]
- SRC:AIP:AHR:HSP90AA1:PTGES3 complex -> HSP90AA1
- SRC:AIP:AHR:HSP90AA1:PTGES3 complex -> (AIP, SRC, PTGES3)
- SRC:AIP:AHR:HSP90AA1:PTGES3 complex -> AHR:Ligand complex
- DNAJC7:NR1I3:HSP90AA1 complex -> HSP90AA1
- DNAJC7:NR1I3:HSP90AA1 complex -> DNAJC7
- DNAJC7:NR1I3:HSP90AA1 complex -> NR1I3:Ligand complex
- NR1I3:Ligand complex -> PBREM (RXRA:NR1I3:Ligand complex)
- CDC37 -> SRC:CDC37 complex (dashed line)
- SRC -> SRC
- SRC -> EGFR (dashed line)
- EGFR -> [EGFR pathway]
- [EGFR pathway] -> TNF [nucleus]
- TNF [nucleus] -| CYP1A1 [nucleus]
- TNF [nucleus] -> CYP1B1 [nucleus]
- AHR -> ARNT:AHR:Ligand complex
- ARNT:AHR:Ligand complex -> XRE (ARNT:AHR:Ligand complex)
- NR1H3:Ligand complex -> LXRE (NR1H3:Ligand:RXRA complex)
- ARNT [nucleus] is linked to ARNT:AHR:Ligand complex
- Co-activators [nucleus] binds PPRE (PPARA:RXRA:Ligand:Co-activators complex)
- AHRR [nucleus] -| XRE (ARNT:AHR:Ligand complex)
- NFE2L2 [nucleus] -> NFE2L2 [nucleus]
- NFE2L2 [nucleus] -> NFE2L2
- NR1H3 [nucleus] -> NR1H3 [nucleus]
- NR1H3 [nucleus] -> NR1H3
- ER ligand -> ESR1
- ESR1 -> ESR1:Ligand complex
- ESR1:Ligand complex -> 2xESR1:2xLigand complex
- 2xESR1:2xLigand complex -> ERE (2xESR1:2xLigand complex)
- NR1I2 [nucleus] -> NR1I2
- NR1I2 -> HSP90AA1:NR1I2:DNAJC7 complex
- HSP90AA1:NR1I2:DNAJC7 complex -> HSP90AA1
- HSP90AA1:NR1I2:DNAJC7 complex -> DNAJC7
- HSP90AA1:NR1I2:DNAJC7 complex -> NR1I2:Ligand complex
- NR1I2:Ligand complex -> XRE (RXRA:NR1I2:Ligand complex)
- NR1I3 [nucleus] -> NR1I3
- NR1I3 -> NR1I3
- PPARA [nucleus] -> PPARA [nucleus]
- PPARA [nucleus] -> PPARA
- RXRA [nucleus] -> RXRA [nucleus]
- RXRA [nucleus] is linked to PPRE (PPARA:RXRA:Ligand:Co-activators complex)
- RXRA [nucleus] is linked to PBREM (RXRA:NR1I3:Ligand complex)
- RXRA [nucleus] is linked to XRE (RXRA:NR1I2:Ligand complex)
- RXRA [nucleus] is linked to LXRE (NR1H3:Ligand:RXRA complex)
- GR ligand -> NR3C1:HSP90AA1:PTGES3 complex
- NR3C1:HSP90AA1:PTGES3 complex -> NR3C1:Ligand complex
- NR3C1:HSP90AA1:PTGES3 complex -> (HSP90AA1, PTGES3)
- NR3C1:Ligand complex -> 2xNR3C1:2xLigand complex
- 2xNR3C1:2xLigand complex -> Ligand; Ligand; GRE (2xNR3C1 complex)
- 2xNR3C1:2xLigand complex -| NFKB2 [nucleus]
- 2xNR3C1:2xLigand complex -| JUN [nucleus]
- 2xNR3C1:2xLigand complex -> nGRE (2xNR3C1:2xLigand complex)
- VDR ligand -> VDR
- VDR -> VDR:Ligand complex
- VDR:Ligand complex -| FXR Target genes [nucleus]
- VDR:Ligand complex -> VDRE (VDR:Ligand:RXRA complex) (with RXRA [nucleus])
- NR0B2 [nucleus] -| (CYP8B1, CYP7A1)
- NFE2L2:Ligand complex -> ARE (RXRA:Ligand:NFE2L2 complex)
- FXR ligand -> NR1H4
- NR1H4 -> NR1H4:Ligand complex
- NR1H4:Ligand complex -> NR1H4:RXRA:Ligand complex (with RXRA [nucleus])
- NR1H4:RXRA:Ligand complex -> FXRE (NR1H4:RXRA:Ligand complex)
- NRF2 ligand -> KEAP1:NFE2L2 complex
- KEAP1:NFE2L2 complex -> NFE2L2 [nucleus] + KEAP1
- KEAP1:NFE2L2 complex -> degradation

Also drawn, without a connecting line: Coregulators (SRPX2, NCOA3, NRIP1, PSMC5, PPARGC1A, NCOA1, NCOA2); (KTN1, NAV3, AMIGO2, PMP2); (CYP2B6, CYP3A94 (CYP3A97), [Drug and steroid metabolism]); (TSC22D3, THBD, CCL20, ALOX5AP, [Inflammation]); (SPRY1, TNFAIP3, BIRC3 (BIRC2), S100P, GADD45B, SNAI2, MFGE8, CDKN1C, BIRC2, [Growth and apoptosis]); (UGT1A3, UGT1A9, UGT1A4, UGT1A7, UGT1A6, UGT1A1 (LOC100065342), [Phase 2 metabolism]); (CYP1A1, CYP1B1, CYP1A2, [Drug and steroid metabolism]); (STAT3, [Cell proliferation and apoptosis]); (UGT1A9, UGT1A3, UGT1A4, UGT1A6, UGT1A1 (LOC100065342), [Phase 2 metabolism]); (SLC26A2, SLC19A2, MT1IP, STOM, SCNN1A, [Transport]); (CYP2B6, CYP2C9, CYP3A94 (CYP3A97), [Drug and steroid metabolism]); (PDK4, ACOX1, GPAM, PCK1, [Metabolism]); (UGT1A9, [Phase 2 metabolism]); (SERTAD2, FGFBP1, SERPINB9, CUL1, [Growth and apoptosis]); (SULT2A1 (LOC100050329), SULT1A1, CYP4A11, ALAS1, EHHADH, FOXO1); (ABCC3, ABCB1, ABCC2, [Multi-drug resistance]); (HSP90AA1, DNAJB1, HSPA1A, SPI2, G6PD, HSP90AB1, SQSTM1, PGD, ME1, HMOX1); Coregulators (SP1, JUN); (CYP3A94 (CYP3A97), CYP2A6, CYP2B6, GSTA2, CYP2C9, CYP2C19, [Drug and steroid metabolism]); (CYP3A94 (CYP3A97), CYP2C9, [Drug and steroid metabolism], CYP2A6, CYP2C19, GSTA2, CYP2B6); (CCL2, PTGS2, IL11, PDE4B, [Inflammation]); Co-activators; TATA box (NCOA1, EP300); (ABCC4, ABCB1, ABCC2, ABCC3, [Multi-drug resistance]); (B3GNT5, ANGPTL4, MGAM, ETNK2, [Metabolism]); (SLC7A11, GPX3, TXN, SOD3, TXNRD3, GSR, FTL, SRXN1, GPX2, TXNRD1, FTH1, PRDX6, PRDX1, GGT1, GCLC, [Antioxidant proteins], GCLM, BLVRB); Coregulators (NCOA1, NCOA2, SMC1A, SP1, NCOA6, PPARGC1A); Coregulators (SMARCA1, SRC, GCC1, KAT2B, EP300); (EPHA2, TGFB2, HBEGF, EPHA3, TGFA, PDGFB, TGFB1, HGF, EGR1, TGFBR2, FGF13, AGER, NRG1, [Growth factors and receptors]); (SLC2A11, SLC2A1, SLC2A6, SLC2A10, SLC2A9, ABCC3, ABCC5, SLC2A7, SLC2A13, SLC2A4, SLC2A2, ABCC4, SLC2A8, SLC2A12, SLC2A14, ABCC2, SLC2A5, SLC2A3, [Transport], SLC5A2, SLC5A1, SLC5A4, SLC5A10, SLC5A9, SLC5A6, SLC5A11, SLC5A12, SLC5A3, SLC5A7, SLC5A8, SLC5A5, SLC6A2, SLC6A1, SLC6A4, SLC6A11, SLC6A9, SLC6A6, SLC6A13, SLC6A14, SLC6A3, SLC6A7, SLC6A8, SLC6A5, SLC6A16 (LOC100055225), SLC6A15, SLC6A18, SLC6A20, SLC6A17, SLC6A19, SLC39A2, SLC39A1, SLC39A4, SLC39A10, SLC39A9, SLC39A6, SLC39A11, SLC39A12, SLC39A3, SLC39A7, SLC39A8, SLC39A5, SLC39A13, SLC39A14); (PPARD, MAFG, [Transcription factors], MAFF, NFE2L2); (ABCG5, ABCG8, [Multi-drug resistance]); (UGT1A3, GSTA2, UGT1A1 (LOC100065342), GSTA1, UGT2B7, UGT1A9, GSTA3, MGST3, MGST2, GSTT2, GSTA4, UGT1A7, GSTA5, GSTT1, GSTP1, UGT1A4, UGT1A6, [Phase 2 proteins], GSTM5, GSTM1, GSTM2, GSTM3, GSTM4); ([Phase 2 metabolism], UGT1A1 (LOC100065342), UGT1A4, UGT1A6, UGT1A9, UGT1A3); (SLCO1B3 (SLCO1B2), FOXO1, CYP4F12, SULT2A1 (LOC100050329)); (CYP7A1, FASN, SCD); ([Cell proliferation and differentiation], CDKN1B, JUND, IGFBP1, JUN, IL2, HES1); (CYP7A1, SULT2A1 (LOC100050329)); (IL17B, TGFB1, IL12A, IL12B, IFNG, IL1B, [Inflammation],
SERPINB10, MGST1); (SDPR, SRGN, ADGRF4, GPR153, LRRC8A, DNAJC15, TNS4, ABHD2, SPINK13 (LOC100630792), PRRG4); (RGS2, FGD4, EDN2, SEC14L1, POU5F1, EPB41L4B, CDC42EP3, CPEB4, PPP1R14C, AKAP13, TGFBR3, ANKRD1, DNER, [Signal transduction]); (ZIC2, BHLHE40, ARL5B, ACKR3, ENC1, PLK2, [Signal transduction]); EHHADH; (CYP2A6, CES1, PTGR1, CBR1, ALDH3A1, CYP4A11, CES5A, NQO1, ADH7, CES2, CES4A, CBR3, CES3, [Phase 1 proteins]); Unknown [nucleus]; PTPA [nucleus]; KLK15 [nucleus]; SCP2 [nucleus]; ACAA1 [nucleus]; DBI [nucleus]; FABP1 [nucleus]; SLC27A1 [nucleus]; CYP4A11 [nucleus]; APOA1 [nucleus]; CPT1A [nucleus]; APOA2 [nucleus]; CPT2 [nucleus]; APOC3 [nucleus]; ACADM [nucleus]; APOA5 [nucleus]; PLTP [nucleus]; CYP7A1 [nucleus]; CYP8B1 [nucleus]; CCND1 [nucleus]; CDK1 [nucleus]; CDK4 [nucleus]; MYC [nucleus]; CYP3A94 (CYP3A97) [nucleus]; FGF19 [nucleus]; SULT2A1 (LOC100050329) [nucleus]; UGT2B4 [nucleus]; IRS2 [nucleus]; FKBP5 [nucleus]; IP6K3 [nucleus]; PPARGC1A [nucleus]; ABCB4 [nucleus]; NR0B2 [nucleus]; ABCB11 [nucleus]; ZBTB45 [nucleus]; SLC10A1 [nucleus]; BAAT [nucleus]; SLCO2B1 [nucleus]

Members (292): SLC7A11, CYP2A6, HSP90AA1, IL17B, SLC26A2, NR3C1, KEAP1, CCL2, SPRY1, PPARD, CYP2B6, SMARCA1, CYP3A97, NCOA1, EPHA2, NR0B2, TGFB2, KTN1, HBEGF, CES1, SRGN, PTGR1, PPARGC1A, PDK4, ZIC2, TSC22D3, ABCB11, NCOA2, SMC1A, RGS2, CBR1, CYP1A1, TGFB1, BHLHE40, ARL5B, IL12A, SLC2A11, SLC2A1, EPHA3, ADGRF4, BAAT, GPX3, LOC100065342, TNFAIP3, ALDH3A1, SRC, B3GNT5, FGD4, ABCC3, MAFG, GPR153, TGFA, SLC2A6, DNAJB1, SP1, CYP7A1, CES3, LOC100050329, FAM8A1, GSTA1, PTGS2, THBD, CYP8B1, IL12B, IFNG, PPARA, CES5A, CCL20, NAV3, EDN2, ANGPTL4, ACOX1, PDGFB, ABCB1, SLCO2B1, TXN, GSTA3, IP6K3, SEC14L1, SLC7A5, NFE2L2, HSPA1A, ABCG5, IRS2, SOD3, POU5F1, ABCB4, SLC2A10, IL11, DNAJC7, CYP1B1, NFKB2, MGST3, TXNRD3, GSR, NR1H4, SLC19A2, IL1B, FKBP5, NCOA6, CYP1A2, MGST2, MGAM, MAFF, FTL, LRRC8A, SRXN1, EPB41L4B, CDC42EP3, BIRC2, SERTAD2, HGF, GSTA4, SLC10A1, GPX2, ABCC2, GPAM, DNAJC15, JUN, SLC2A9, EGR1, S100P, ETNK2, GADD45B, SNAI2, CPEB4, SPI2, TXNRD1, PCK1, FTH1, STAT3, NQO1, JUNB, G6PD, ACKR3, AMIGO2, MFGE8, ZBTB45, TGFBR2, PRDX6, PRDX1, STOM, SCNN1A, MYOF, GGT1, HSP90AB1, NR1I3, ENC1, PPP1R14C, CES2, ALOX5AP, SQSTM1, GCLC, GCC1, CES4A, FGF13, PDE4B, ABCC5, SLC2A7, NR1H3, SLC2A13, PGD, SLC2A4, FASN, GCLM, AGER, ACAA1, CDKN1C, RXRA, BLVRB, FGFBP1, SREBF1, SERPINB10, SLC2A2, PMP2, AKAP13, TNS4, NRG1, KAT2B, ME1, ABCC4, HMOX1, POLK, ALAS1, SLC2A8, CBR3, ESR1, SLC2A12, GSTP1, PTPA, EP300, TGFBR3, ANKRD1, ABHD2, LOC100630792, SERPINB9, EHHADH, CUL1, DNER, PLK2, ABCG8, PRRG4, MGST1, SLC2A5, SLC2A3, FGF19, AHRR, CDKN1B, AIP, AHR, JUND, IGFBP1, BAX, EGFR, TNF, PTGES3, IL2, HES1, ARNT, CDC37, SCP2, CPT1A, APOC3, FABP1, CCND1, PLTP, DBI, APOA2, CPT2, APOA1, ACADM, CDK4, MYC, SLC27A1, KLK15, APOA5, CDK1, SLCO1B2, NR1I2, SRPX2, NCOA3, FOXO1, NRIP1, PSMC5, VDR, GSTM3, GSTM4, SLC5A2, SLC5A1, SLC5A4, SLC5A10, SLC5A9, SLC5A6, SLC5A11, SLC5A12, SLC5A3, SLC5A7, SLC5A8, SLC5A5, SLC6A2, SLC6A1, SLC6A4, SLC6A11, SLC6A9, SLC6A6, SLC6A13, SLC6A14, SLC6A3, SLC6A7, SLC6A8, SLC6A5, LOC100055225, SLC6A15, SLC6A18, SLC6A20, SLC6A17, SLC6A19, SLC39A2, SLC39A1, SLC39A4, SLC39A10, SLC39A9, SLC39A6, SLC39A11, SLC39A12, SLC39A3, SLC39A7, SLC39A8, SLC39A5, SLC39A13, SLC39A14, SCD

Compounds: Ligand

Linked pathways: Bile acid neosynthesis; Bile acid & xenobiotics transport; Transcription factors; Phase 2 metabolism; Drug and steroid metabolism; Cell proliferation and differentiation; Metabolism; Cell proliferation and apoptosis; Antioxidant proteins; bile acid conjugation; Inflammation; EGFR pathway; Hepatocyte proliferation; mitochondrial omega-oxidation; Cholesterol catabolism; peroxisomal beta-oxidation; lipoprotein metabolism; fatty acid transport; mitochondrial beta-oxidation; Bile acid detoxification; Growth and apoptosis; Signal transduction; Transport; Nuclear receptors; Multi-drug resistance; Phase 1 proteins; Phase 2 proteins; Growth factors and receptors
Diagram labels: TATA box; CAR target genes; PXR target genes; PPAR alpha target genes; AhR target genes; Other; LXR target genes; ER target genes; GR stimulatory target genes; GR inhibitory target genes; NRF2 target genes; VDR target genes
Notes on components:
- CYP7A1: is not affected in human
- SULT1A1: during fasting
- PTPA: plays a role in translocation of CAR
- Ligand: Omeprazole, TCDD, PCB
- [Hepatocyte proliferation]: in mice (possibly also in humans?)
Literature for components:
- IL17B: PMID 20619336
- NR3C1: PMID 12573484
- [Bile acid neosynthesis]: PMID 20399894
- CYP2B6: PMID 15581595
- CYP3A94 (CYP3A97): PMID 18288955
- [Bile acid & xenobiotics transport]: PMID 20399894
- NR0B2: PMID 15581595
- PPARGC1A: PMID 15581595
- UGT1A3: PMID 21420387
- TGFB1: PMID 12573486
- IL12A: PMID 16289099
- CYP2C9: PMID 18288955
- UGT1A1 (LOC100065342): PMID 21420387
- UGT1A9: PMID 21420387
- ABCC3: PMID 15581595
- CYP7A1: PMID 15581595
- CES3: PMID 15598615
- CAP2 (FAM8A1): PMID 15598615
- IL12B: PMID 16289099
- IFNG: PMID 16289099
- [Transcription factors]: PMID 19321346
- UGT2B7: PMID 21420387
- SULT2A1 (LOC100050329): PMID 17595319
- ABCB1: PMID 12611900
- SLC7A5: PMID 20619336
- CYP2A6: PMID 12611900
- ABCG5: PMID 21908933
- NR1H4: PMID 20399894
- IL1B: PMID 12573486
- CYP7A1: PMID 19106115
- GPX2: PMID 15923610
- ABCC2: PMID 15581595
- UGT1A4: PMID 21420387
- SULT1A1: PMID 15004031
- NQO1: PMID 21189866
- JUNB: PMID 12573486
- CYP2C19: PMID 18288955
- MYOF: PMID 20619336
- [Antioxidant proteins]: PMID 19321346
- UGT1A7: PMID 21420387
- CYP3A94 (CYP3A97): PMID 15581595
- CYP4A11: PMID 15581595
- [bile acid conjugation]: PMID 20399894
- NR1H3: PMID 21908933
- FASN: PMID 15581595
- ACAA1: PMID 14999402
- RXRA: PMID 15610735, 11803135
- SREBF1: PMID 15581595
- UGT1A6: PMID 21420387
- SERPINB10: PMID 12573486
- POLK: PMID 12573486
- ALAS1: PMID 12611900
- GSTA2: PMID 12611900
- SULT2A1 (LOC100050329): PMID 14978251
- ESR1: PMID 21124311
- CYP2B6: PMID 18288955
- EHHADH: PMID 15581595
- CYP2A6: PMID 18288955
- ABCG8: PMID 21908933
- MGST1: PMID 17944540
- FGF19: PMID 15581595
- UGT1A1 (LOC100065342): PMID 11343253
- UGT1A6: PMID 21420387, 18288955, 17266942
- AHRR: PMID 12573486
- CDKN1B: PMID 12573486
- CYP1B1: PMID 12573486, 18288955, 17266942, 15598615, 20619336
- UGT1A1 (LOC100065342): PMID 21420387, 18288955, 17266942
- ALDH3A1: PMID 20619336
- GSTA2: PMID 18288955, 17266942
- JUND: PMID 17952121
- NQO1: PMID 18288955, 17266942
- IGFBP1: PMID 15496506
- NFE2L2: PMID 17266942
- BAX: PMID 12573486
- JUN: PMID 15897893
- CYP1A2: PMID 12573486, 18288955, 17266942, 15598615, 20619336
- IL2: PMID 11120824
- HES1: PMID 21226706
- CYP1A1: PMID 12573486, 20619336, 17266942, 18288955, 15598615
- UGT1A9: PMID 21420387, 14999402
- NR1H3: PMID 14999402
- SCP2: PMID 14999402
- CPT1A: PMID 14999402
- APOC3: PMID 14999402
- FABP1: PMID 14999402
- CCND1: PMID 14999402
- PLTP: PMID 14999402
- DBI: PMID 14999402
- APOA2: PMID 14999402
- CPT2: PMID 14999402
- APOA1: PMID 14999402
- CYP4A11: PMID 14999402
- ACADM: PMID 14999402
- CDK4: PMID 14999402
- CYP7A1: PMID 14999402
- MYC: PMID 14999402
- SLC27A1: PMID 14999402
- KLK15: PMID 14999402
- APOA5: PMID 14999402
- CDK1: PMID 14999402
- CYP8B1: PMID 14999402
- SLCO1B3 (SLCO1B2): PMID 19129222
- FOXO1: PMID 15340055
- CYP4F12: PMID 19129222
- UGT1A1 (LOC100065342): PMID 19129222
- ABCC4: PMID 19129222
- GSTA2: PMID 19129222
- ABCB1: PMID 19129222
- NR3C1: PMID 12573484, 15541765
- CYP2C9: PMID 15581595
- [Bile acid detoxification]: PMID 20399894
- [Inflammation]: PMID 15501915
- [Growth and apoptosis]: PMID 15501915
- [Signal transduction]: PMID 15501915
- [Metabolism]: PMID 15501915
- [Transport]: PMID 15501915
- [Phase 1 proteins]: PMID 19321346
- [Phase 2 proteins]: PMID 19321346
- [Transport]: PMID 19321346
- [Growth factors and receptors]: PMID 19321346
References:
- Gadaleta RM et al. (2010) Bile acids and their nuclear receptor FXR: Relevance for hepatobiliary and gastrointestinal disease. Biochim Biophys Acta. PMID 20399894
- Maglich JM et al. (2004) The nuclear receptor CAR is a regulator of thyroid hormone metabolism during caloric restriction. J Biol Chem. PMID 15004031
- Han S et al. (2009) Mechanism of vitamin D receptor inhibition of cholesterol 7alpha-hydroxylase gene transcription in human hepatocytes. Drug Metab Dispos. PMID 19106115
- Weiss C et al. (2008) TCDD deregulates contact inhibition in rat liver oval cells via Ah receptor, JunD and cyclin A. Oncogene. PMID 17952121
- Xu RX et al. (2004) A structural basis for constitutive activity in the human CAR/RXRalpha heterodimer. Mol Cell. PMID 15610735
- Hayes JD et al. (2009) NRF2 and KEAP1 mutations: permanent activation of an adaptive response in cancer. Trends Biochem Sci. PMID 19321346
- Vezina CM et al. (2004) Subchronic exposure to TCDD, PeCDF, PCB126, and PCB153: effect on hepatic gene expression. Environ Health Perspect. PMID 15598615
- Banning A et al. (2005) The GI-GPx gene is a target for Nrf2. Mol Cell Biol. PMID 15923610
- Hockley SL et al. (2007) AHR- and DNA-damage-mediated gene expression responses induced by benzo(a)pyrene in human cell lines. Chem Res Toxicol. PMID 17944540
- Gao H et al. (2008) Genome-wide identification of estrogen receptor alpha-binding sites in mouse liver. Mol Endocrinol. PMID 17901129
- Cai Y et al. (2002) The role of hepatocyte RXR alpha in xenobiotic-sensing nuclear receptor-mediated pathways. Eur J Pharm Sci. PMID 11803135
- Timsit YE et al. (2007) CAR and PXR: the xenobiotic-sensing receptors. Steroids. PMID 17284330
- Jeon MS et al. (2000) The murine IL-2 promoter contains distal regulatory elements responsive to the Ah receptor, a member of the evolutionarily conserved bHLH-PAS transcription factor family. J Immunol. PMID 11120824
- Handschin C et al. (2005) Regulatory network of lipid-sensing nuclear receptors: roles for CAR, PXR, LXR, and FXR. Arch Biochem Biophys. PMID 15581595
- Hariparsad N et al. (2009) Identification of pregnane-X receptor target genes and coactivator and corepressor binding to promoter elements in human hepatocytes. Nucleic Acids Res. PMID 19129222
- Maglich JM et al. (2003) Identification of a novel human constitutive androstane receptor (CAR) agonist and its use in the identification of CAR target genes. J Biol Chem. PMID 12611900
- Marchand A et al. (2005) 2,3,7,8-Tetrachlorodibenzo-p-dioxin induces insulin-like growth factor binding protein-1 gene expression and counteracts the negative effect of insulin. Mol Pharmacol. PMID 15496506
- Pascussi JM et al. (2003) The expression of CYP2B6, CYP2C9 and CYP3A4 genes: a tangle of networks of nuclear and steroid receptors. Biochim Biophys Acta. PMID 12573484
- Drocourt L et al. (2002) Expression of CYP3A4, CYP2B6, and CYP2C9 is regulated by the vitamin D receptor pathway in primary human hepatocytes. J Biol Chem. PMID 11991950
- Willson TM et al. (2002) PXR, CAR and drug metabolism. Nat Rev Drug Discov. PMID 12120277
- Li AC et al. (2004) PPAR- and LXR-dependent pathways controlling lipid metabolism and the development of atherosclerosis. J Lipid Res. PMID 15489539
- Le Vee M et al. (2010) Involvement of aryl hydrocarbon receptor in basal and 2,3,7,8-tetrachlorodibenzo-p-dioxin-induced expression of target genes in primary human hepatocytes. Toxicol In Vitro. PMID 20619336
- Smoak KA et al. (2004) Mechanisms of glucocorticoid receptor signaling during inflammation. Mech Ageing Dev. PMID 15541765
- Haarmann-Stemmann T et al. (2009) Growth factors, cytokines and their receptors as downstream targets of arylhydrocarbon receptor (AhR) signaling pathways. Biochem Pharmacol. PMID 18848820
- Rochette-Egly C et al. (2009) Dynamic and combinatorial control of gene expression by nuclear retinoic acid receptors (RARs). Nucl Recept Signal. PMID 19471584
- Rowlands JC et al. (1997) Aryl hydrocarbon receptor-mediated signal transduction. Crit Rev Toxicol. PMID 9099515
- Tachibana K et al. (2005) Gene expression profiling of potential peroxisome proliferator-activated receptor (PPAR) target genes in human hepatoblastoma cell lines inducibly expressing different PPAR isoforms. Nucl Recept. PMID 16197558
- Echchgadda I et al. (2007) The xenobiotic-sensing nuclear receptors pregnane X receptor, constitutive androstane receptor, and orphan nuclear receptor hepatocyte nuclear factor 4alpha in the regulation of human steroid-/bile acid-sulfotransferase. Mol Endocrinol. PMID 17595319
- Bock KW (2011) From differential induction of UDP-glucuronosyltransferases in rat liver to characterization of responsible ligand-activated transcription factors, and their multilevel crosstalk in humans. Biochem Pharmacol. PMID 21420387
- Mandard S et al. (2004) Peroxisome proliferator-activated receptor alpha target genes. Cell Mol Life Sci. PMID 14999402
- Weiss C et al. (2005) TCDD induces c-jun expression via a novel Ah (dioxin) receptor-mediated p38-MAPK-dependent pathway. Oncogene. PMID 15897893
- Mueller M et al. (2010) Nrf2 target genes are induced under marginal selenium-deficiency. Genes Nutr. PMID 21189866
- Krogsdam AM et al. (2002) Nuclear receptor corepressor-dependent repression of peroxisome-proliferator-activated receptor delta-mediated transactivation. Biochem J. PMID 11903058
- Rodriguez-Sosa M et al. (2005) Over-production of IFN-gamma and IL-12 in AhR-null mice. FEBS Lett. PMID 16289099
- Mimura J et al. (2003) Functional role of AhR in the expression of toxic effects by TCDD. Biochim Biophys Acta. PMID 12573486
- Koehle C et al. (2007) Coordinate regulation of Phase I and II xenobiotic metabolisms by the Ah receptor and Nrf2. Biochem Pharmacol. PMID 17266942
- Wang JC et al. (2004) Chromatin immunoprecipitation (ChIP) scanning identifies primary glucocorticoid receptor target genes. Proc Natl Acad Sci U S A. PMID 15501915
- Pavek P et al. (2008) Xenobiotic-induced transcriptional regulation of xenobiotic metabolizing enzymes of the cytochrome P450 superfamily in human extrahepatic tissues. Curr Drug Metab. PMID 18288955
- Sugatani J et al. (2001) The phenobarbital response enhancer module in the human bilirubin UDP-glucuronosyltransferase UGT1A1 gene and regulation by the nuclear receptor CAR. Hepatology. PMID 11343253
- Lindsey S et al. (2011) The aryl hydrocarbon receptor (AHR) transcription factor regulates megakaryocytic polyploidization. Br J Haematol. PMID 21226706
- Nilsson S et al. (2011) Estrogen receptors: therapies targeted to receptor subtypes. Clin Pharmacol Ther. PMID 21124311
- Kodama S et al. (2004) Nuclear receptors CAR and PXR cross talk with FOXO1 to regulate genes that encode drug-metabolizing and gluconeogenic enzymes. Mol Cell Biol. PMID 15340055
- Echchgadda I et al. (2004) Dehydroepiandrosterone sulfotransferase is a target for transcriptional induction by the vitamin D receptor. Mol Pharmacol. PMID 14978251
- Hashimoto K et al. (2011) Crosstalk of thyroid hormone receptor and liver X receptor in lipid metabolism and beyond [Review]. Endocr J. PMID 21908933